A KEGG organism pathway
Organism: Iodobacter ciconiae (Prokaryotes > Bacteria > Betaproteobacteria > Iodobacter)
Derived from the reference map by orthology, which does not show that the pathway is active here.

[Genes]
EJO50_07875: ribonuclease III [K03685; EC 3.1.26.3]
EJO50_02240: oligoribonuclease [K13288; EC 3.1.-.-]
EJO50_08840: serine protein kinase RIO [K07178; EC 2.7.11.1]

Name of this pathway: Ribosome biogenesis in eukaryotes - Iodobacter ciconiae
KEGG pathway iod03008
Class: Genetic Information Processing > Translation
